Lysine biosynthesis in Pseudobutyrivibrio xylanivorans MA3014

Genome GCF_008935055.1 (Clostridia); 8 of 12 orthologous groups present.

- MetL1, Aspartate kinase (COG0527; EC 2.7.2.4): FXF36_RS01915 (WP_151622206.1, 440 aa)
- Asd, Aspartate-semialdehyde dehydrogenase (COG0136; EC 1.2.1.11): FXF36_RS13240 (WP_151624844.1, 361 aa)
- DapA, 4-hydroxy-tetrahydrodipicolinate synthase (COG0329; EC 4.3.3.7): FXF36_RS03795 (WP_151622547.1, 297 aa), FXF36_RS07985 (WP_151623252.1, 294 aa)
- DapB, 4-hydroxy-tetrahydrodipicolinate reductase (COG0289; EC 1.17.1.8): FXF36_RS07155 (WP_151623131.1, 253 aa)
- DapF, Diaminopimelate epimerase (COG0253; EC 5.1.1.7): FXF36_RS03805 (WP_151622549.1, 277 aa)
- LysA, Diaminopimelate decarboxylase (COG0019; EC 4.1.1.20): FXF36_RS02820 (WP_151622370.1, 423 aa), FXF36_RS03275 (WP_151622453.1, 377 aa), FXF36_RS08550 (WP_151623359.1, 381 aa)
- ARO8, 2-aminoadipate aminotransferase (COG1167; EC 2.6.1.39): FXF36_RS04185 (WP_151622620.1, 428 aa), FXF36_RS06855 (WP_151623072.1, 429 aa)
- Saccharopine reductase, EC 1.5.1.10 (COG1748): FXF36_RS08555 (WP_151623360.1, 419 aa)
Not found in this genome: DapD (COG2171), AbgB (COG1473), LysX (COG0189), Lys2b (COG3320)
